Organism: Solanum pennellii
Source: PlantRegMap
Method: promoter scan with the factor's binding motif, no further support

Genes with the motif in their promoter (1168):
Sopen00g001710, Sopen00g002730, Sopen00g003560, Sopen00g004270, Sopen00g004580, Sopen00g004620, Sopen00g005700, Sopen00g005890, Sopen00g005940, Sopen00g006610, Sopen00g007180, Sopen00g008080, Sopen00g008500, Sopen00g010800, Sopen01g001310, Sopen01g001530, Sopen01g001890, Sopen01g001900, Sopen01g002390, Sopen01g002810, Sopen01g002830, Sopen01g003750, Sopen01g004200, Sopen01g004220, Sopen01g004250,
Sopen01g004590, Sopen01g005610, Sopen01g005840, Sopen01g006190, Sopen01g006580, Sopen01g006950, Sopen01g007220, Sopen01g007250, Sopen01g007910, Sopen01g008590, Sopen01g009760, Sopen01g010110, Sopen01g010740, Sopen01g011190, Sopen01g011680, Sopen01g011900, Sopen01g011930, Sopen01g011940, Sopen01g012230, Sopen01g012720, Sopen01g013100, Sopen01g013180, Sopen01g014360, Sopen01g015020, Sopen01g015960,
Sopen01g016500, Sopen01g017460, Sopen01g018510, Sopen01g019150, Sopen01g019370, Sopen01g020050, Sopen01g021370, Sopen01g022600, Sopen01g022940, Sopen01g023460, Sopen01g023550, Sopen01g023640, Sopen01g023960, Sopen01g024990, Sopen01g025260, Sopen01g025380, Sopen01g025960, Sopen01g025980, Sopen01g026170, Sopen01g026490, Sopen01g026780, Sopen01g026910, Sopen01g026940, Sopen01g027550, Sopen01g027780,
Sopen01g028080, Sopen01g028150, Sopen01g028180, Sopen01g028550, Sopen01g028560, Sopen01g028950, Sopen01g029250, Sopen01g029510, Sopen01g029540, Sopen01g030050, Sopen01g031270, Sopen01g031820, Sopen01g031920, Sopen01g032480, Sopen01g032530, Sopen01g032720, Sopen01g032770, Sopen01g032780, Sopen01g033950, Sopen01g034000, Sopen01g034150, Sopen01g034170, Sopen01g034670, Sopen01g035210, Sopen01g035220,
Sopen01g035620, Sopen01g035690, Sopen01g035740, Sopen01g035760, Sopen01g036110, Sopen01g036260, Sopen01g036710, Sopen01g036820, Sopen01g038490, Sopen01g038540, Sopen01g039280, Sopen01g039410, Sopen01g039790, Sopen01g039880, Sopen01g039990, Sopen01g040630, Sopen01g040750, Sopen01g041260, Sopen01g041970, Sopen01g042130, Sopen01g042140, Sopen01g042210, Sopen01g042310, Sopen01g042350, Sopen01g043380,
Sopen01g043700, Sopen01g044370, Sopen01g044480, Sopen01g044490, Sopen01g044650, Sopen01g044920, Sopen01g045200, Sopen01g045210, Sopen01g045440, Sopen01g045890, Sopen01g046040, Sopen01g046380, Sopen01g047010, Sopen01g047790, Sopen01g047850, Sopen01g048010, Sopen01g049100, Sopen01g049320, Sopen01g049380, Sopen01g049560, Sopen01g049950, Sopen01g050090, Sopen01g050490, Sopen01g050980, Sopen01g051220,
Sopen01g051410, Sopen01g051680, Sopen01g052270, Sopen01g052290, Sopen01g052480, Sopen01g052500, Sopen01g053510, Sopen01g053630, Sopen01g053780, Sopen01g054190, Sopen01g054330, Sopen01g054430, Sopen02g001120, Sopen02g001280, Sopen02g002990, Sopen02g003700, Sopen02g003800, Sopen02g004810, Sopen02g004840, Sopen02g004860, Sopen02g005420, Sopen02g005880, Sopen02g006100, Sopen02g006220, Sopen02g006580,
Sopen02g006810, Sopen02g008070, Sopen02g008390, Sopen02g008460, Sopen02g008890, Sopen02g009920, Sopen02g009940, Sopen02g010130, Sopen02g011180, Sopen02g011260, Sopen02g012410, Sopen02g013110, Sopen02g013260, Sopen02g013720, Sopen02g013850, Sopen02g013870, Sopen02g014850, Sopen02g015050, Sopen02g015720, Sopen02g015860, Sopen02g016080, Sopen02g016390, Sopen02g016510, Sopen02g016540, Sopen02g016750,
Sopen02g016970, Sopen02g017060, Sopen02g017850, Sopen02g017890, Sopen02g017950, Sopen02g018190, Sopen02g018270, Sopen02g019540, Sopen02g019850, Sopen02g020560, Sopen02g021040, Sopen02g021560, Sopen02g021820, Sopen02g021840, Sopen02g022560, Sopen02g022620, Sopen02g022690, Sopen02g023180, Sopen02g024870, Sopen02g025470, Sopen02g026280, Sopen02g026290, Sopen02g026410, Sopen02g026680, Sopen02g026840,
Sopen02g027350, Sopen02g027510, Sopen02g027630, Sopen02g027810, Sopen02g028270, Sopen02g028360, Sopen02g028400, Sopen02g028510, Sopen02g029740, Sopen02g030280, Sopen02g030570, Sopen02g031510, Sopen02g031880, Sopen02g032170, Sopen02g032350, Sopen02g032400, Sopen02g032890, Sopen02g033160, Sopen02g033550, Sopen02g033920, Sopen02g033940, Sopen02g034800, Sopen02g035320, Sopen02g035680, Sopen02g035810,
Sopen02g036360, Sopen02g037520, Sopen02g037860, Sopen02g038080, Sopen02g039020, Sopen02g039090, Sopen02g039200, Sopen03g001530, Sopen03g002210, Sopen03g002310, Sopen03g002660, Sopen03g003090, Sopen03g003140, Sopen03g003160, Sopen03g003510, Sopen03g003650, Sopen03g004190, Sopen03g004550, Sopen03g004890, Sopen03g005270, Sopen03g005300, Sopen03g005470, Sopen03g005520, Sopen03g005570, Sopen03g005940,
Sopen03g006360, Sopen03g006630, Sopen03g006860, Sopen03g007680, Sopen03g007830, Sopen03g008010, Sopen03g008100, Sopen03g008590, Sopen03g008910, Sopen03g009890, Sopen03g010080, Sopen03g010340, Sopen03g010520, Sopen03g011610, Sopen03g013030, Sopen03g013430, Sopen03g013840, Sopen03g014300, Sopen03g015050, Sopen03g015160, Sopen03g015170, Sopen03g015330, Sopen03g015650, Sopen03g016090, Sopen03g016100,
Sopen03g016180, Sopen03g016200, Sopen03g016330, Sopen03g016690, Sopen03g016980, Sopen03g017100, Sopen03g017800, Sopen03g018970, Sopen03g019690, Sopen03g020200, Sopen03g020600, Sopen03g021410, Sopen03g021610, Sopen03g021750, Sopen03g022020, Sopen03g022920, Sopen03g023260, Sopen03g024070, Sopen03g024310, Sopen03g024370, Sopen03g024510, Sopen03g024520, Sopen03g024530, Sopen03g024720, Sopen03g024960,
Sopen03g025050, Sopen03g025200, Sopen03g025580, Sopen03g025670, Sopen03g026160, Sopen03g026270, Sopen03g026810, Sopen03g027100, Sopen03g028960, Sopen03g029050, Sopen03g029140, Sopen03g029460, Sopen03g030340, Sopen03g030350, Sopen03g030480, Sopen03g030680, Sopen03g030960, Sopen03g031180, Sopen03g031270, Sopen03g031280, Sopen03g031770, Sopen03g031800, Sopen03g032160, Sopen03g032220, Sopen03g032550,
Sopen03g032580, Sopen03g033670, Sopen03g033760, Sopen03g034120, Sopen03g034410, Sopen03g034440, Sopen03g034650, Sopen03g035390, Sopen03g035850, Sopen03g036160, Sopen03g036730, Sopen03g036850, Sopen03g037190, Sopen03g037490, Sopen03g037590, Sopen03g037660, Sopen03g037930, Sopen03g038100, Sopen03g038610, Sopen03g038950, Sopen03g039070, Sopen03g039270, Sopen03g039360, Sopen03g039820, Sopen03g039910,
Sopen03g040330, Sopen03g040440, Sopen03g040700, Sopen03g040730, Sopen03g041110, Sopen03g041270, Sopen03g041570, Sopen03g041770, Sopen04g001590, Sopen04g001900, Sopen04g002000, Sopen04g002300, Sopen04g002340, Sopen04g002570, Sopen04g002790, Sopen04g002910, Sopen04g002930, Sopen04g003760, Sopen04g004190, Sopen04g004200, Sopen04g004210, Sopen04g004660, Sopen04g004940, Sopen04g005560, Sopen04g006180,
Sopen04g006560, Sopen04g006580, Sopen04g006600, Sopen04g007130, Sopen04g007470, Sopen04g008740, Sopen04g009010, Sopen04g009250, Sopen04g009440, Sopen04g010600, Sopen04g011260, Sopen04g011970, Sopen04g012470, Sopen04g012570, Sopen04g013310, Sopen04g013770, Sopen04g014470, Sopen04g014490, Sopen04g014510, Sopen04g014800, Sopen04g015670, Sopen04g015790, Sopen04g017240, Sopen04g017360, Sopen04g017840,
Sopen04g018070, Sopen04g018190, Sopen04g018350, Sopen04g018550, Sopen04g019350, Sopen04g019520, Sopen04g020120, Sopen04g020170, Sopen04g021780, Sopen04g021830, Sopen04g022200, Sopen04g022860, Sopen04g022920, Sopen04g023100, Sopen04g024410, Sopen04g024480, Sopen04g024550, Sopen04g024570, Sopen04g024620, Sopen04g024960, Sopen04g025310, Sopen04g025450, Sopen04g025460, Sopen04g025500, Sopen04g025760,
Sopen04g026310, Sopen04g027500, Sopen04g027780, Sopen04g027830, Sopen04g028150, Sopen04g028550, Sopen04g028570, Sopen04g029270, Sopen04g029930, Sopen04g030070, Sopen04g030260, Sopen04g030710, Sopen04g030830, Sopen04g031110, Sopen04g031210, Sopen04g031230, Sopen04g031600, Sopen04g032480, Sopen04g032490, Sopen04g032550, Sopen04g032790, Sopen04g033150, Sopen04g033800, Sopen04g033990, Sopen04g034300,
Sopen04g034580, Sopen04g035100, Sopen04g035160, Sopen04g035340, Sopen04g035420, Sopen04g036530, Sopen04g036600, Sopen05g001180, Sopen05g002390, Sopen05g003050, Sopen05g003100, Sopen05g003420, Sopen05g003430, Sopen05g003440, Sopen05g004380, Sopen05g004920, Sopen05g005330, Sopen05g005580, Sopen05g005590, Sopen05g005620, Sopen05g005930, Sopen05g005940, Sopen05g006930, Sopen05g007390, Sopen05g007750,
Sopen05g007810, Sopen05g008110, Sopen05g009140, Sopen05g009530, Sopen05g009850, Sopen05g010310, Sopen05g010410, Sopen05g011920, Sopen05g012520, Sopen05g013600, Sopen05g013970, Sopen05g014380, Sopen05g016090, Sopen05g016100, Sopen05g016280, Sopen05g016350, Sopen05g016360, Sopen05g016470, Sopen05g016610, Sopen05g017560, Sopen05g017670, Sopen05g018350, Sopen05g020400, Sopen05g020590, Sopen05g024330,
Sopen05g024340, Sopen05g024560, Sopen05g024620, Sopen05g024660, Sopen05g024690, Sopen05g026790, Sopen05g027400, Sopen05g028390, Sopen05g028580, Sopen05g028640, Sopen05g028850, Sopen05g028860, Sopen05g029070, Sopen05g029490, Sopen05g029650, Sopen05g030470, Sopen05g030820, Sopen05g030980, Sopen05g031180, Sopen05g031200, Sopen05g031740, Sopen05g031940, Sopen05g032110, Sopen05g032650, Sopen05g032880,
Sopen05g032950, Sopen05g033090, Sopen05g033200, Sopen05g033730, Sopen05g034080, Sopen05g034170, Sopen05g034240, Sopen06g001590, Sopen06g002030, Sopen06g002130, Sopen06g002290, Sopen06g002980, Sopen06g003280, Sopen06g003410, Sopen06g003730, Sopen06g003840, Sopen06g005580, Sopen06g006950, Sopen06g007230, Sopen06g007590, Sopen06g007640, Sopen06g007780, Sopen06g007830, Sopen06g007840, Sopen06g008390,
Sopen06g008630, Sopen06g009020, Sopen06g009860, Sopen06g010250, Sopen06g010960, Sopen06g011100, Sopen06g012260, Sopen06g012330, Sopen06g012420, Sopen06g012660, Sopen06g012730, Sopen06g012990, Sopen06g013440, Sopen06g013590, Sopen06g013810, Sopen06g014160, Sopen06g014230, Sopen06g014810, Sopen06g015610, Sopen06g015980, Sopen06g016380, Sopen06g016520, Sopen06g017180, Sopen06g017450, Sopen06g017670,
Sopen06g017770, Sopen06g018000, Sopen06g018790, Sopen06g019010, Sopen06g019530, Sopen06g019870, Sopen06g020840, Sopen06g021480, Sopen06g022060, Sopen06g022190, Sopen06g022200, Sopen06g022240, Sopen06g022820, Sopen06g023360, Sopen06g023560, Sopen06g024320, Sopen06g025460, Sopen06g025580, Sopen06g025600, Sopen06g025610, Sopen06g025640, Sopen06g026150, Sopen06g026170, Sopen06g026350, Sopen06g026490,
Sopen06g026760, Sopen06g027220, Sopen06g027400, Sopen06g027620, Sopen06g027890, Sopen06g028040, Sopen06g028270, Sopen06g028350, Sopen06g028410, Sopen06g029470, Sopen06g030110, Sopen06g030250, Sopen06g031160, Sopen06g031180, Sopen06g031460, Sopen06g031500, Sopen06g031680, Sopen06g031700, Sopen06g031710, Sopen06g031760, Sopen06g032360, Sopen06g032730, Sopen06g032780, Sopen06g033780, Sopen06g033990,
Sopen06g034230, Sopen06g034500, Sopen06g034830, Sopen06g035150, Sopen07g001130, Sopen07g001140, Sopen07g001330, Sopen07g001760, Sopen07g001950, Sopen07g002160, Sopen07g002460, Sopen07g002510, Sopen07g002680, Sopen07g003250, Sopen07g003420, Sopen07g004440, Sopen07g006900, Sopen07g006930, Sopen07g007450, Sopen07g007650, Sopen07g008450, Sopen07g009470, Sopen07g009550, Sopen07g009610, Sopen07g010250,
Sopen07g011780, Sopen07g012610, Sopen07g012620, Sopen07g012980, Sopen07g013540, Sopen07g013990, Sopen07g015290, Sopen07g015480, Sopen07g015540, Sopen07g016690, Sopen07g017080, Sopen07g017220, Sopen07g017630, Sopen07g017980, Sopen07g018340, Sopen07g018430, Sopen07g018440, Sopen07g018490, Sopen07g018530, Sopen07g018610, Sopen07g019420, Sopen07g019470, Sopen07g020200, Sopen07g020800, Sopen07g020810,
Sopen07g021740, Sopen07g021810, Sopen07g022040, Sopen07g022100, Sopen07g022290, Sopen07g022630, Sopen07g023570, Sopen07g023610, Sopen07g023650, Sopen07g023720, Sopen07g023850, Sopen07g023920, Sopen07g023990, Sopen07g024100, Sopen07g024120, Sopen07g024410, Sopen07g024450, Sopen07g024540, Sopen07g024690, Sopen07g024700, Sopen07g026160, Sopen07g026190, Sopen07g026210, Sopen07g026330, Sopen07g026480,
Sopen07g027380, Sopen07g027490, Sopen07g027690, Sopen07g028060, Sopen07g028100, Sopen07g028660, Sopen07g028970, Sopen07g029090, Sopen07g029200, Sopen07g029260, Sopen07g029280, Sopen07g029360, Sopen07g029420, Sopen07g030310, Sopen07g030550, Sopen07g030670, Sopen07g030890, Sopen07g031370, Sopen07g031630, Sopen07g031970, Sopen07g032070, Sopen07g032340, Sopen07g032620, Sopen07g032770, Sopen07g032950,
Sopen07g033130, Sopen07g033150, Sopen07g033250, Sopen07g033370, Sopen07g034420, Sopen07g034810, Sopen08g001030, Sopen08g001110, Sopen08g001610, Sopen08g002360, Sopen08g002680, Sopen08g002700, Sopen08g002840, Sopen08g003490, Sopen08g004300, Sopen08g005160, Sopen08g005180, Sopen08g005480, Sopen08g006120, Sopen08g006480, Sopen08g007520, Sopen08g007710, Sopen08g008400, Sopen08g008520, Sopen08g009170,
Sopen08g009350, Sopen08g009560, Sopen08g010020, Sopen08g010070, Sopen08g010290, Sopen08g010860, Sopen08g010870, Sopen08g011090, Sopen08g011390, Sopen08g012040, Sopen08g012220, Sopen08g012420, Sopen08g012550, Sopen08g013110, Sopen08g013520, Sopen08g014880, Sopen08g015780, Sopen08g016450, Sopen08g016770, Sopen08g016780, Sopen08g016860, Sopen08g017080, Sopen08g017090, Sopen08g017570, Sopen08g017620,
Sopen08g018020, Sopen08g019350, Sopen08g019530, Sopen08g020270, Sopen08g020410, Sopen08g020440, Sopen08g020930, Sopen08g021300, Sopen08g021450, Sopen08g021700, Sopen08g022500, Sopen08g022640, Sopen08g022790, Sopen08g022930, Sopen08g023550, Sopen08g023900, Sopen08g024160, Sopen08g025000, Sopen08g025210, Sopen08g025520, Sopen08g025600, Sopen08g025640, Sopen08g026150, Sopen08g026430, Sopen08g026830,
Sopen08g027020, Sopen08g027480, Sopen08g027920, Sopen08g028470, Sopen08g029190, Sopen08g029560, Sopen08g029930, Sopen08g030040, Sopen08g030280, Sopen08g030730, Sopen08g030750, Sopen08g030970, Sopen08g031520, Sopen09g001490, Sopen09g002030, Sopen09g002210, Sopen09g002500, Sopen09g003380, Sopen09g003670, Sopen09g003930, Sopen09g003950, Sopen09g004020, Sopen09g004120, Sopen09g004320, Sopen09g005410,
Sopen09g005830, Sopen09g005850, Sopen09g006560, Sopen09g006680, Sopen09g007800, Sopen09g009040, Sopen09g009320, Sopen09g009640, Sopen09g009850, Sopen09g010040, Sopen09g010370, Sopen09g010450, Sopen09g010580, Sopen09g011010, Sopen09g011320, Sopen09g011600, Sopen09g013060, Sopen09g014140, Sopen09g014420, Sopen09g015810, Sopen09g015930, Sopen09g015960, Sopen09g016310, Sopen09g016470, Sopen09g017120,
Sopen09g019110, Sopen09g019150, Sopen09g019390, Sopen09g019630, Sopen09g020130, Sopen09g021140, Sopen09g021150, Sopen09g021300, Sopen09g022360, Sopen09g022690, Sopen09g023180, Sopen09g023390, Sopen09g024550, Sopen09g024570, Sopen09g024630, Sopen09g025110, Sopen09g025120, Sopen09g025170, Sopen09g025330, Sopen09g025470, Sopen09g025890, Sopen09g025920, Sopen09g026890, Sopen09g028690, Sopen09g029090,
Sopen09g029350, Sopen09g029490, Sopen09g029620, Sopen09g029650, Sopen09g029900, Sopen09g029920, Sopen09g030410, Sopen09g030490, Sopen09g030640, Sopen09g031350, Sopen09g031690, Sopen09g031800, Sopen09g032120, Sopen09g032300, Sopen09g032680, Sopen09g032950, Sopen09g033220, Sopen09g033520, Sopen09g033730, Sopen09g034560, Sopen09g034910, Sopen09g034970, Sopen09g035000, Sopen09g035570, Sopen09g035650,
Sopen09g035700, Sopen09g035930, Sopen09g036030, Sopen09g036120, Sopen09g036190, Sopen10g001390, Sopen10g001470, Sopen10g002390, Sopen10g003030, Sopen10g003070, Sopen10g003390, Sopen10g003900, Sopen10g004010, Sopen10g004080, Sopen10g004450, Sopen10g005260, Sopen10g005320, Sopen10g005490, Sopen10g007310, Sopen10g007910, Sopen10g008090, Sopen10g009570, Sopen10g009690, Sopen10g010050, Sopen10g010210,
Sopen10g010600, Sopen10g011070, Sopen10g011620, Sopen10g011830, Sopen10g011860, Sopen10g012150, Sopen10g012480, Sopen10g012580, Sopen10g012760, Sopen10g012980, Sopen10g013040, Sopen10g014610, Sopen10g015900, Sopen10g015910, Sopen10g017150, Sopen10g017260, Sopen10g017280, Sopen10g017370, Sopen10g017690, Sopen10g018110, Sopen10g018370, Sopen10g019260, Sopen10g020360, Sopen10g020480, Sopen10g020810,
Sopen10g020870, Sopen10g021960, Sopen10g023200, Sopen10g023330, Sopen10g024430, Sopen10g025030, Sopen10g025300, Sopen10g026010, Sopen10g026150, Sopen10g026400, Sopen10g026410, Sopen10g026720, Sopen10g027040, Sopen10g027840, Sopen10g028110, Sopen10g028670, Sopen10g028980, Sopen10g029150, Sopen10g031070, Sopen10g031430, Sopen10g031440, Sopen10g031700, Sopen10g031710, Sopen10g031990, Sopen10g032250,
Sopen10g032820, Sopen10g033210, Sopen10g034600, Sopen10g034680, Sopen10g035100, Sopen10g035220, Sopen10g035310, Sopen10g035330, Sopen10g035900, Sopen10g036080, Sopen10g036150, Sopen11g001090, Sopen11g001150, Sopen11g001270, Sopen11g001420, Sopen11g001440, Sopen11g001760, Sopen11g001770, Sopen11g001830, Sopen11g001870, Sopen11g003000, Sopen11g003090, Sopen11g003370, Sopen11g003410, Sopen11g003580,
Sopen11g003890, Sopen11g004060, Sopen11g004290, Sopen11g004300, Sopen11g004840, Sopen11g005070, Sopen11g005750, Sopen11g005860, Sopen11g005870, Sopen11g006910, Sopen11g007130, Sopen11g007220, Sopen11g007290, Sopen11g007380, Sopen11g008060, Sopen11g008570, Sopen11g009240, Sopen11g009280, Sopen11g009430, Sopen11g010940, Sopen11g011580, Sopen11g011920, Sopen11g011930, Sopen11g011970, Sopen11g012670,
Sopen11g012790, Sopen11g013880, Sopen11g014680, Sopen11g014740, Sopen11g015250, Sopen11g015460, Sopen11g016180, Sopen11g017220, Sopen11g017320, Sopen11g018640, Sopen11g018730, Sopen11g018770, Sopen11g019710, Sopen11g019730, Sopen11g019760, Sopen11g020010, Sopen11g021490, Sopen11g021800, Sopen11g022840, Sopen11g023190, Sopen11g023670, Sopen11g024410, Sopen11g025490, Sopen11g025690, Sopen11g026250,
Sopen11g026420, Sopen11g027190, Sopen11g027350, Sopen11g027620, Sopen11g028030, Sopen11g028400, Sopen11g028450, Sopen11g028620, Sopen11g030640, Sopen12g002090, Sopen12g002210, Sopen12g002380, Sopen12g002540, Sopen12g003220, Sopen12g003340, Sopen12g003580, Sopen12g003620, Sopen12g003780, Sopen12g004120, Sopen12g004170, Sopen12g004520, Sopen12g004840, Sopen12g005520, Sopen12g006390, Sopen12g007080,
Sopen12g007600, Sopen12g008120, Sopen12g008470, Sopen12g008610, Sopen12g008710, Sopen12g009100, Sopen12g009510, Sopen12g009610, Sopen12g009780, Sopen12g009960, Sopen12g010400, Sopen12g010500, Sopen12g011670, Sopen12g012120, Sopen12g012380, Sopen12g012630, Sopen12g012920, Sopen12g013130, Sopen12g013500, Sopen12g014220, Sopen12g014270, Sopen12g014780, Sopen12g015380, Sopen12g015890, Sopen12g017040,
Sopen12g017380, Sopen12g017990, Sopen12g018730, Sopen12g018790, Sopen12g018800, Sopen12g019280, Sopen12g019950, Sopen12g020060, Sopen12g020240, Sopen12g020970, Sopen12g021090, Sopen12g021160, Sopen12g021320, Sopen12g021400, Sopen12g021960, Sopen12g022090, Sopen12g022720, Sopen12g023670, Sopen12g023700, Sopen12g023710, Sopen12g024090, Sopen12g024380, Sopen12g025340, Sopen12g026530, Sopen12g026540,
Sopen12g026990, Sopen12g027320, Sopen12g028920, Sopen12g029080, Sopen12g030690, Sopen12g030880, Sopen12g031040, Sopen12g031110, Sopen12g032000, Sopen12g032330, Sopen12g032380, Sopen12g033280, Sopen12g033330, Sopen12g033670, Sopen12g033880, Sopen12g033930, Sopen12g034040, Sopen12g034680

Regulon: Sopen02g034860 targets
